# O-Antigen nucleotide sugar biosynthesis - Alloyangia pacifica
KEGG pathway ypac00541
Organism: Alloyangia pacifica (Prokaryotes > Bacteria > Alphaproteobacteria > Alloyangia)
Projected from a reference pathway through KEGG orthologs, so not all of it need apply to this organism.
Class: Metabolism > Glycan biosynthesis and metabolism

The O-antigen is a repetitive glycan polymer with a repeat unit of two to six sugar residues, and comprises the outermost and immunogenic domain of the lipopolysaccharide (map00540). Most of the sugar residues are derived from nucleotide sugars and the genes for their biosynthesis seem to be well conserved among Gram-negative bacterial species. They include UDP-sugars synthesized from Glc-1P via UDP-Glc or from GlcNAc-1P via UDP-GlcNAc, GDP-sugars synthesized from Fru-6P via GDP-Man, and dTDP-sugars and CDP-sugars synthesized from Glc-1P via dTDP-Glc and CDP-Glc, respectively. CMP-sugars are also synthesized from UDP-GlcNAc. The O-antigen nucleotide sugar biosynthesis genes often form gene clusters with glycosyltransferase genes and other processing genes such as for translocation and polymerization.

## dTDP-L-Rha biosynthesis, Glc-1P => dTDP-L-Rha (module M00793, complete in this genome)
(1) D-Glucose 1-phosphate => dTDP-glucose. dTTP + D-Glucose 1-phosphate <=> Diphosphate + dTDP-glucose (R02328, EC 2.7.7.24). Catalysed by glucose-1-phosphate thymidylyltransferase: rfbA (CEW88_23665).
(2) dTDP-glucose => dTDP-4-oxo-6-deoxy-D-glucose. dTDP-glucose <=> dTDP-4-oxo-6-deoxy-D-glucose + H2O (R06513, EC 4.2.1.46). Catalysed by dTDP-glucose 4,6-dehydratase: rfbB (CEW88_23675).
(3) dTDP-4-oxo-6-deoxy-D-glucose <=> dTDP-4-dehydro-beta-L-rhamnose (R06514, EC 5.1.3.13). Catalysed by dTDP-4-dehydrorhamnose 3,5-epimerase: rfbC (CEW88_23440), rfbC (CEW88_23680).
(4) dTDP-4-dehydro-beta-L-rhamnose => dTDP-L-rhamnose. dTDP-L-rhamnose + NADP+ <=> dTDP-4-dehydro-beta-L-rhamnose + NADPH + H+ (R02777, EC 1.1.1.133). Catalysed by dTDP-4-dehydrorhamnose reductase: rfbD (CEW88_00205).

## CDP-Abe biosynthesis, Glc-1P => CDP-Abe (module M01030, partly present)
(1) D-Glucose 1-phosphate <=> CDP-glucose. CTP + D-Glucose 1-phosphate <=> Diphosphate + CDP-glucose (R00956, EC 2.7.7.33). Catalysed by glucose-1-phosphate cytidylyltransferase: rfbF (CEW88_23430).
(2) CDP-glucose => CDP-4-dehydro-6-deoxy-D-glucose. CDP-glucose <=> CDP-4-dehydro-6-deoxy-D-glucose + H2O (R02426, EC 4.2.1.45). Catalysed by CDP-glucose 4,6-dehydratase: rfbG (CEW88_23435).
(3) CDP-4-dehydro-6-deoxy-D-glucose => CDP-4-dehydro-3,6-dideoxy-D-glucose. Reaction R03391 or R03392. No gene is listed for this step.
(4) CDP-4-dehydro-3,6-dideoxy-D-glucose => CDP-abequose. Reaction R08711. No gene is listed for this step.

## Further reactions
UDP-glucose => UDP-glucuronate. UDP-glucose + H2O + 2 NAD+ <=> UDP-glucuronate + 2 NADH + 2 H+ (R00286, EC 1.1.1.22). Catalysed by UDPglucose 6-dehydrogenase: CEW88_23685, CEW88_14395.
GDP-mannose => GDP-4-dehydro-6-deoxy-D-mannose. GDP-mannose <=> GDP-4-dehydro-6-deoxy-D-mannose + H2O (R00888, EC 4.2.1.47). Catalysed by GDPmannose 4,6-dehydratase: gmd (CEW88_23615).
D-Mannose 1-phosphate <=> GDP-mannose. GTP + D-Mannose 1-phosphate <=> Diphosphate + GDP-mannose (R00885, EC 2.7.7.13). Catalysed by mannose-1-phosphate guanylyltransferase / mannose-6-phosphate isomerase: CEW88_20795, CEW88_18625.
D-Glucose 1-phosphate <=> UDP-glucose. UTP + D-Glucose 1-phosphate <=> Diphosphate + UDP-glucose (R00289, EC 2.7.7.9). Catalysed by UTP--glucose-1-phosphate uridylyltransferase: CEW88_07490, galU (CEW88_02520).
N-Acetyl-alpha-D-glucosamine 1-phosphate => UDP-N-acetyl-alpha-D-glucosamine. UTP + N-Acetyl-alpha-D-glucosamine 1-phosphate <=> Diphosphate + UDP-N-acetyl-alpha-D-glucosamine (R00416, EC 2.7.7.23). Catalysed by bifunctional UDP-N-acetylglucosamine pyrophosphorylase / glucosamine-1-phosphate N-acetyltransferase: glmU (CEW88_09305).

## Other genes on the map
CEW88_23445: NAD-dependent dehydratase [K01784; EC 5.1.3.2]
galE (CEW88_02515): UDP-glucose 4-epimerase GalE [K01784; EC 5.1.3.2]
CEW88_10295: UDP-glucose 4-epimerase [K01784; EC 5.1.3.2]
CEW88_03710: UDP-glucuronate 5-epimerase [K08679; EC 5.1.3.6]
CEW88_14375: UDP-glucuronate 5-epimerase [K08679; EC 5.1.3.6]
CEW88_20800: phosphomannomutase [K01840; EC 5.4.2.8]

## Compounds on the reference map, across all species
UDP-glucose; UDP-N-acetyl-alpha-D-glucosamine; UDP-alpha-D-galactose; D-Fructose 6-phosphate; GDP-mannose; D-Glucose 1-phosphate; CMP-N-acetylneuraminate; UDP-glucuronate; UDP-N-acetyl-D-galactosamine; N-Acetylneuraminate; D-Mannose 6-phosphate; GDP-L-fucose; CDP-glucose; UDP-D-galacturonate; D-Mannose 1-phosphate; N-Acetyl-D-mannosamine; dTDP-4-dehydro-beta-L-rhamnose; dTDP-glucose; UDP-N-acetyl-D-mannosamine; CDP-4-dehydro-6-deoxy-D-glucose; GDP-4-dehydro-6-deoxy-D-mannose; CDP-abequose; UDP-L-iduronate; GDP-6-deoxy-D-talose; GDP-6-deoxy-D-mannose; dTDP-6-deoxy-beta-L-talose; dTDP-L-rhamnose; CDP-3,6-dideoxy-D-glucose; CDP-3,6-dideoxy-D-mannose; UDP-alpha-D-galactofuranose; dTDP-4-amino-4,6-dideoxy-D-glucose; CDP-4-dehydro-3,6-dideoxy-D-glucose; dTDP-4-amino-4,6-dideoxy-D-galactose; N-Acetyl-alpha-D-glucosamine 1-phosphate; UDP-N-acetyl-2-amino-2-deoxy-D-glucuronate; UDP-2-acetamido-4-dehydro-2,6-dideoxyglucose; UDP-2-acetamido-4-amino-2,4,6-trideoxy-alpha-D-glucose; dTDP-4-acetamido-4,6-dideoxy-D-glucose; UDP-N-acetyl-D-mannosaminouronate; dTDP-D-fucose; dTDP-4-oxo-6-deoxy-D-glucose; dTDP-3-oxo-6-deoxy-D-glucose; dTDP-3-amino-3,6-dideoxy-D-glucose; UDP-N-acetyl-D-galactosaminuronic acid; CDP-4-dehydro-3,6-dideoxy-D-glucose epimer; CDP-ascarylose; UDP-2,3-diacetamido-2,3-dideoxy-alpha-D-glucuronate; UDP-2,3-diacetamido-2,3-dideoxy-alpha-D-mannuronate; UDP-2-acetamido-2,6-dideoxy-beta-L-arabino-hexos-4-ulose; dTDP-3-amino-3,6-dideoxy-alpha-D-galactopyranose; dTDP-3-dehydro-6-deoxy-alpha-D-galactopyranose; UDP-4-amino-4,6-dideoxy-N-acetyl-beta-L-altrosamine; UDP-2,4-bis(acetamido)-2,4,6-trideoxy-beta-L-altropyranose; 2,4-Bis(acetamido)-2,4,6-trideoxy-beta-L-altropyranose; Pseudaminic acid; CMP-pseudaminic acid; dTDP-3-acetamido-3,6-dideoxy-alpha-D-galactopyranose; UDP-2-acetamido-3-amino-2,3-dideoxy-alpha-D-glucuronate; UDP-2-acetamido-2-deoxy-alpha-D-ribo-hex-3-uluronate; dTDP-4-acetamido-4,6-dideoxy-alpha-D-galactose; GDP-4-dehydro-3,6-dideoxy-alpha-D-mannose; GDP-beta-L-colitose; GDP-4-amino-4,6-dideoxy-alpha-D-mannose; GDP-4-acetamido-4,6-dideoxy-alpha-D-mannose; dTDP-alpha-D-fucofuranose; UDP-2-acetamido-2,6-dideoxy-beta-L-talose; UDP-2-acetamido-2,6-dideoxy-beta-L-lyxo-4-hexulose; UDP-N-acetyl-beta-L-fucosamine; UDP-2-acetamido-2-deoxy-alpha-D-galacturonamide; UDP-2,3-dideoxy-2-acetamido-3-acetamidino-alpha-D-mannuronic acid; UDP-2-acetamido-4-(D-alanylamino)-2,4,6-trideoxy-alpha-D-glucopyranose; UDP-2-acetamido-4-(D-alanylamino)-2,4,6-trideoxy-alpha-D-mannopyranose; 2-Acetamido-4-(D-alanylamino)-2,4,6-trideoxy-D-mannopyranose; 5-N-Acetyl-7-N-(D-alanyl)-legionaminic acid; CMP-5-N-acetyl-7-N-(D-alanyl)-legionaminic acid; UDP-2,4-diacetamido-2,4,6-trideoxy-beta-L-idose; UDP-2,4-diacetamido-2,4,6-trideoxy-beta-L-gulose; 2,4-Diacetamido-2,4,6-trideoxy-beta-L-gulose; 5,7-Diacetamido-3,5,7,9-tetradeoxy-L-glycero-D-galacto-non-2-ulosonic acid; CMP-5,7-diacetamido-3,5,7,9-tetradeoxy-L-glycero-D-galacto-non-2-ulosonic acid; dTDP-3-acetamido-3,6-dideoxy-alpha-D-glucose; UDP-2-acetamido-2,6-dideoxy-beta-L-mannose; UDP-2-acetamido-2,6-dideoxy-beta-L-glucose; UDP-2-acetamido-2,6-dideoxy-alpha-D-galactose; UDP-2-acetamido-2,6-dideoxy-alpha-D-glucose; UDP-2,6-dideoxy-2-acetamidino-beta-L-galactose; UDP-4-amino-4,6-dideoxy-N-acetyl-beta-L-idosamine; GDP-N-formyl-alpha-D-perosamine; UDP-2-acetamido-4-amino-2,4,6-trideoxy-D-galactose; UDP-2-acetamido-2-deoxy-L-altruronic acid

## Modules complete in this genome
dTDP-L-Rha biosynthesis, Glc-1P => dTDP-L-Rha (M00793)

## Related pathways
Amino sugar and nucleotide sugar metabolism
